Organism: Rattus norvegicus (translated from human by orthology)
Evidence: text mining, prediction, high-throughput screens or automatic expansion of pathway diagrams; not curated as such by hand

Text-mined or predicted regulation:
- Transcription factors without a cited paper, each regulates transcription of [this gene product]: A0A8I5ZMQ8, E2f4, Egr1, Esr1, Foxa1, Gata2, Gata3, Spi1, Tfap2c [PAZAR, DoRothEA confidence D]; Brf2, Eomes, Gata1, Nfe2l1, Nr1h3 [ReMap, DoRothEA confidence D]

Target: Epb41l4a
Identifier: A0A0G2JW20